Chromatin organisation > nucleosome remodeling > SWR1 chromatin remodeling complex > helicase component RVB
Triticum turgidum, MapMan bin assignment (PLAZA 5.0)

Identifier: 12.4.4.5
Parent bin: Chromatin organisation > nucleosome remodeling > SWR1 chromatin remodeling complex

Genes assigned to this bin (6):
TRITD2Av1G065370 TRITD2Bv1G077720 TRITD3Av1G008400 TRITD3Bv1G012290 TRITD4Av1G194400 TRITD4Bv1G011880
